Organism: Homo sapiens
Evidence: text mining, prediction, high-throughput screens or automatic expansion of pathway diagrams; not curated as such by hand

Text-mined or predicted regulation:
Transcription factors without a cited paper, each regulates transcription of [this gene product]: CEBPA, STAT1 [JASPAR, PAZAR, DoRothEA confidence C]; CTCF, ESR1, FOXA1 [PAZAR, DoRothEA confidence D]; HOXB13, MYCN, MYOD1, NR3C1, PPARG, RUNX2, SIX2, TP63, TP73, TWIST1 [ReMap, DoRothEA confidence D]; MEF2A [ARACNe-GTEx, JASPAR, ReMap, DoRothEA confidence B]; REST [ENCODE-proximal]; STAT3 [JASPAR, ReMap, DoRothEA confidence C]; TEAD1 [ARACNe-GTEx, ReMap, DoRothEA confidence C]; TP53 [PAZAR, ReMap, DoRothEA confidence B]

Target: SCHIP1
Identifier: P0DPB3
Protein name: Schwannomin-interacting protein 1